A KEGG organism pathway
Organism: Sulfuricella denitrificans (Prokaryotes > Bacteria > Betaproteobacteria > Sulfuricella)
Projected from a reference pathway through KEGG orthologs, so not all of it need apply to this organism.

Reaction sequence 1 (genes listed for only part of it)
Step 1: L-Aspartate => 4-Phospho-L-aspartate. ATP + L-Aspartate <=> ADP + 4-Phospho-L-aspartate (R00480, EC 2.7.2.4). Catalysed by aspartate kinase: SCD_n01062.
Step 2: 4-Phospho-L-aspartate => L-Aspartate 4-semialdehyde. L-Aspartate 4-semialdehyde + Orthophosphate + NADP+ <=> 4-Phospho-L-aspartate + NADPH + H+ (R02291, EC 1.2.1.11). Catalysed by aspartate-semialdehyde dehydrogenase: SCD_n00876.
Step 3: L-Aspartate 4-semialdehyde <=> L-Homoserine. L-Homoserine + NAD+ <=> L-Aspartate 4-semialdehyde + NADH + H+ (R01773, EC 1.1.1.3). Catalysed by homoserine dehydrogenase: SCD_n01128. Alternatively: L-Homoserine + NADP+ <=> L-Aspartate 4-semialdehyde + NADPH + H+ (R01775, EC 1.1.1.3). Catalysed by homoserine dehydrogenase: SCD_n01128.
Step 4: L-Homoserine <=> O-Succinyl-L-homoserine. Succinyl-CoA + L-Homoserine <=> CoA + O-Succinyl-L-homoserine (R01777, EC 2.3.1.46). Catalysed by homoserine O-acetyltransferase/O-succinyltransferase: metX (SCD_n00086).
Step 5: O-Succinyl-L-homoserine => L-Cystathionine. O-Succinyl-L-homoserine + L-Cysteine <=> L-Cystathionine + Succinate (R03260, EC 2.5.1.48). Catalysed by cystathionine gamma-synthase: SCD_n00147.
Step 6: From the product of step 3: L-Homoserine => O-Phospho-L-homoserine. Reaction R01771. No gene is listed for this step.
Step 7: O-Phospho-L-homoserine => L-Cystathionine. Reaction R13363. No gene is listed for this step.
Step 8: L-Cystathionine => L-Homocysteine. L-Cystathionine + H2O <=> L-Homocysteine + Ammonia + Pyruvate (R01286, EC 4.4.1.13). Catalysed by cysteine-S-conjugate beta-lyase: SCD_n00338.
Step 9: L-Homocysteine => L-Methionine. 5-Methyltetrahydrofolate + L-Homocysteine <=> Tetrahydrofolate + L-Methionine (R00946, EC 2.1.1.13). Catalysed by 5-methyltetrahydrofolate--homocysteine methyltransferase: SCD_n00223.

Reaction sequence 2 (genes listed for only part of it)
Step 1: L-Methionine => S-Adenosyl-L-methionine. Orthophosphate + Diphosphate + S-Adenosyl-L-methionine <=> ATP + L-Methionine + H2O (R00177, EC 2.5.1.6). Catalysed by S-adenosylmethionine synthetase: SCD_n00307.
Step 2: S-Adenosyl-L-methionine => S-Adenosyl-L-homocysteine. S-Adenosyl-L-methionine + DNA cytosine <=> S-Adenosyl-L-homocysteine + 5-Methylcytosine in DNA (R04858, EC 2.1.1.37). Catalysed by DNA (cytosine-5)-methyltransferase 1: SCD_n00132.
Step 3: S-Adenosyl-L-homocysteine => L-Homocysteine. S-Adenosyl-L-homocysteine + H2O <=> Adenosine + L-Homocysteine (R00192, EC 3.13.2.1). Catalysed by adenosylhomocysteinase: ahcY (SCD_n00424).
Step 4: L-Serine + L-Homocysteine => L-Cystathionine. Reaction R01290. No gene is listed for this step.

Further reactions
S-Adenosylmethioninamine => 5'-Methylthioadenosine. S-Adenosylmethioninamine + Putrescine <=> 5'-Methylthioadenosine + Spermidine (R01920, EC 2.5.1.16). Catalysed by spermidine synthase: SCD_n02114, SCD_n03051, SCD_n01371.
5'-Methylthioadenosine => S-Methyl-5-thio-D-ribose 1-phosphate. 5'-Methylthioadenosine + Orthophosphate <=> Adenine + S-Methyl-5-thio-D-ribose 1-phosphate (R01402, EC 2.4.2.28). Catalysed by purine-nucleoside/S-methyl-5'-thioadenosine phosphorylase / adenosine deaminase: SCD_n01843.
S-Methyl-5-thio-D-ribose 1-phosphate <=> S-Methyl-5-thio-D-ribulose 1-phosphate (R04420, EC 5.3.1.23). Catalysed by methylthioribose-1-phosphate isomerase: SCD_n00520.
L-Serine <=> O-Acetyl-L-serine. L-Serine + Acetyl-CoA <=> O-Acetyl-L-serine + CoA (R00586, EC 2.3.1.30). Catalysed by serine O-acetyltransferase: SCD_n01252.
5'-Methylthioadenosine => 5'-S-Methyl-5'-thioinosine. 5'-Methylthioadenosine + H2O <=> 5'-S-Methyl-5'-thioinosine + Ammonia (R09660, EC 3.5.4.31). Catalysed by 5-methylthioadenosine/S-adenosylhomocysteine deaminase: SCD_n01024.
5'-S-Methyl-5'-thioinosine => S-Methyl-5-thio-D-ribose 1-phosphate. 5'-S-Methyl-5'-thioinosine + Orthophosphate <=> Hypoxanthine + S-Methyl-5-thio-D-ribose 1-phosphate (R09668, EC 2.4.2.44). Catalysed by 5'-methylthioinosine phosphorylase: SCD_n01661.
S-Inosyl-L-homocysteine => S-Adenosyl-L-homocysteine. S-Adenosyl-L-homocysteine + H2O <=> S-Inosyl-L-homocysteine + Ammonia (R00193, EC 3.5.4.28). Catalysed by 5-methylthioadenosine/S-adenosylhomocysteine deaminase: SCD_n01024.
L-Homoserine => O-Acetyl-L-homoserine. Acetyl-CoA + L-Homoserine <=> CoA + O-Acetyl-L-homoserine (R01776, EC 2.3.1.31). Catalysed by homoserine O-acetyltransferase/O-succinyltransferase: metX.
O-Acetyl-L-homoserine => L-Homocysteine. O-Acetyl-L-homoserine + Thiosulfate + Thioredoxin + H+ <=> L-Homocysteine + Sulfite + Thioredoxin disulfide + Acetate (R02026). Catalysed by cystathionine gamma-synthase: SCD_n00147.
O-Acetyl-L-homoserine => L-Cystathionine. O-Acetyl-L-homoserine + L-Cysteine <=> L-Cystathionine + Acetate (R03217, EC 2.5.1.48). Catalysed by cystathionine gamma-synthase: SCD_n00147.
O-Succinyl-L-homoserine => 2-Oxobutanoate. O-Succinyl-L-homoserine + H2O <=> 2-Oxobutanoate + Succinate + Ammonia (R00999, EC 2.5.1.48). Catalysed by cystathionine gamma-synthase: SCD_n00147.
2-Oxobutanoate <=> (S)-2-Aminobutanoate. (S)-2-Aminobutanoate + 2-Oxoglutarate <=> 2-Oxobutanoate + L-Glutamate (R10991, EC 2.6.1.42). Catalysed by branched-chain amino acid aminotransferase: SCD_n01959.
(S)-2-Aminobutanoate => gamma-L-Glutamyl-L-2-aminobutyrate. ATP + L-Glutamate + (S)-2-Aminobutanoate <=> ADP + Orthophosphate + gamma-L-Glutamyl-L-2-aminobutyrate (R10993, EC 6.3.2.2). Catalysed by glutamate---cysteine ligase: SCD_n00080.
gamma-L-Glutamyl-L-2-aminobutyrate => Ophthalmate. ATP + gamma-L-Glutamyl-L-2-aminobutyrate + Glycine <=> ADP + Orthophosphate + Ophthalmate (R10994, EC 6.3.2.3). Catalysed by glutathione synthase: SCD_n00081.
O-Succinyl-L-homoserine => L-Homocysteine. O-Succinyl-L-homoserine + Hydrogen sulfide <=> L-Homocysteine + Succinate (R01288, EC 2.5.1.48, 2.5.1.-). Catalysed by cystathionine gamma-synthase: SCD_n00147; O-succinylhomoserine sulfhydrylase: SCD_n00890.
L-Cysteine <=> Pyruvate. L-Cysteine + H2O <=> Hydrogen sulfide + Pyruvate + Ammonia (R00782, EC 4.4.1.13). Catalysed by cysteine-S-conjugate beta-lyase: SCD_n00338.
3-Sulfino-L-alanine => 3-Sulfinylpyruvate. 3-Sulfino-L-alanine + 2-Oxoglutarate <=> 3-Sulfinylpyruvate + L-Glutamate (R02619, EC 2.6.1.1). Catalysed by aspartate aminotransferase: SCD_n00025, SCD_n01551.
Mercaptopyruvate => Pyruvate. Mercaptopyruvate + Thioredoxin <=> Hydrogen sulfide + Pyruvate + Thioredoxin disulfide (R03105, EC 2.8.1.2). Catalysed by thiosulfate/3-mercaptopyruvate sulfurtransferase: SCD_n02722, SCD_n03108.
L-Cysteine <=> Mercaptopyruvate. L-Cysteine + 2-Oxoglutarate <=> Mercaptopyruvate + Glutamate (R00896, EC 2.6.1.1). Catalysed by aspartate aminotransferase: SCD_n00025, SCD_n01551.
L-Cysteate <=> 3-Sulfopyruvate. L-Cysteate + 2-Oxoglutarate <=> 3-Sulfopyruvate + L-Glutamate (R02433, EC 2.6.1.1). Catalysed by aspartate aminotransferase: SCD_n00025, SCD_n01551.
L-Cystine => Thiocysteine. L-Cystine + H2O <=> Pyruvate + Ammonia + Thiocysteine (R02408, EC 4.4.1.13). Catalysed by cysteine-S-conjugate beta-lyase: SCD_n00338.
O-Phospho-L-serine <=> 3-Phosphonooxypyruvate. O-Phospho-L-serine + 2-Oxoglutarate <=> 3-Phosphonooxypyruvate + L-Glutamate (R04173, EC 2.6.1.52). Catalysed by phosphoserine aminotransferase: SCD_n01027.
O-Acetyl-L-serine => S-Sulfo-L-cysteine. O-Acetyl-L-serine + Thiosulfate <=> S-Sulfo-L-cysteine + Acetate (R03132, EC 2.5.1.144). Catalysed by S-sulfo-L-cysteine synthase (O-acetyl-L-serine-dependent): cysM (SCD_n01044).
L-Methionine S-oxide => L-Methionine. L-Methionine + Thioredoxin disulfide + H2O <=> L-Methionine S-oxide + Thioredoxin (R02025, EC 1.8.4.14). Catalysed by L-methionine (R)-S-oxide reductase: SCD_n01942.

The pathway described above: Cysteine and methionine metabolism - Sulfuricella denitrificans
KEGG pathway sdr00270
Class: Metabolism > Amino acid metabolism

Cysteine and methionine are sulfur-containing amino acids. Cysteine is synthesized from serine through different pathways in different organism groups. In bacteria and plants, cysteine is converted from serine (via acetylserine) by transfer of hydrogen sulfide. In animals, methionine-derived homocysteine is used as sulfur source and its condensation product with serine (cystathionine) is converted to cysteine. Cysteine is metabolized to pyruvate in multiple routes. Methionine is an essential amino acid, which animals cannot synthesize. In bacteria and plants, methionine is synthesized from aspartate. S-Adenosylmethionine (SAM), synthesized from methionine and ATP, is a methyl group donor in many important transfer reactions including DNA methylation for regulation of gene expression. SAM may also be used to regenerate methionine in the methionine salvage pathway.

Modules complete in this genome
Methionine biosynthesis, aspartate => homoserine => methionine (M00017)
